3-phenylpropanoate degradation in Amycolatopsis marina

Class: Aromatic compound metabolism. Proteins placed by automatic annotation (unreviewed entries).

Member: 3-carboxyethylcatechol 2,3-dioxygenase (EC 1.13.11.16). Genes: mhpB (SAMN05216266_11757, A0A1I1BUY5)
  (2E)-3-(2,3-dihydroxyphenyl)prop-2-enoate + O2 = (2Z,4E,7E)-2-hydroxy-6-oxonona-2,4,7-trienedioate + H(+) [RHEA:25054]
  3-(2,3-dihydroxyphenyl)propanoate + O2 = (2Z,4E)-2-hydroxy-6-oxonona-2,4-dienedioate + H(+) [RHEA:23840]
